A KEGG organism pathway
Organism: Drosophila arizonae (Eukaryotes > Animals > Insects > Diptera)
Genes are placed on KEGG's reference pathway by orthology. The organism may not use every step.

Interactions and regulation (reference wiring, genes placed by orthology):
Key: -> activation, -| inhibition, => induced expression, =| repressed expression, --- binding, -+- dissociation, ..> indirect effect, -/- lost interaction, ... state change.
aos -| Egfr
Egfr -> drk
rho ..> Egfr
Sos --- drk
Ras85D --- drk
Ras85D -> Raf
Raf phosphorylates Dsor1
Dsor1 phosphorylates rl
rl phosphorylates pnt
rl -| aop; Cf2
pnt -| br
bru1 =| grk
grk ... grk
grk -> Egfr
the complex of spir + capu -> fs(1)K10
fs(1)K10 ..> sqd
orb/108613879 [CPEB] => grk

Genes:
Egfr (108615522): epidermal growth factor receptor isoform X1 [K04361; EC 2.7.10.1]
drk (108615062): protein enhancer of sevenless 2B [K04364]
Sos (108611531): protein son of sevenless [K03099]
Ras85D (108620967): ras-like protein 1 [K07827]
Raf (108619185): raf homolog serine/threonine-protein kinase phl isoform X1 [K04365; EC 2.7.11.1]
Dsor1 (108618224): dual specificity mitogen-activated protein kinase kinase dSOR1 isoform X1 [K04368; EC 2.7.12.2]
rl (108610094): mitogen-activated protein kinase ERK-A isoform X1 [K04371; EC 2.7.11.24]
aop (108611312): ets DNA-binding protein pokkuri isoform X1 [K03211]
Cf2 (108610518): chorion transcription factor Cf2 isoform X1 [K02215]
rho (108613327): protein rhomboid [K23461; EC 3.4.21.105]
pnt (108621282): ETS-like protein pointed isoform X1 [K02678]
br (108619782): broad-complex core protein isoform X1 [K02174]
aos (108612743): protein giant-lens [K02104]
N (108618075): neurogenic locus Notch protein [K02599]
grk (108611008): protein gurken [K02447]
egh (108619701): beta-1,4-mannosyltransferase egh [K02359; EC 2.4.1.-]
brn (108618591): beta-1,3-galactosyltransferase brn [K02175; EC 2.4.1.62, 2.4.1.-]
enc (108614103): protein encore isoform X1 [K02360]
108613879: uncharacterized protein LOC108613879 isoform X1 [K02602]
orb (108621289): uncharacterized protein LOC108621289 [K02602]
108609701: protein argonaute-3 [K02156]
piwi (108610683): protein piwi [K02156]
aub (108610684): protein aubergine [K02156]
sqd (108620793): RNA-binding protein squid isoform X1 [K03102]
bru1 (108611271): CUGBP Elav-like family member 2 [K02177]
fs(1)K10 (108618124): DNA-binding protein K10 [K02524]
capu (108611462): protein cappuccino isoform X1 [K02184]
spir (108611597): protein spire isoform X1 [K02098]

The pathway described above: Dorso-ventral axis formation - Drosophila arizonae
KEGG pathway daz04320
Class: Organismal Systems > Development and regeneration
